MapMan bin: RNA processing > organelle machinery > RNA modification > C-to-U RNA editing > PPR-type RNA editing factor activities > RNA editing factor (OTP71)
Species: Trifolium pratense
Database: MapMan bin assignment (PLAZA 5.0)
Identifier: 16.11.3.3.4.27
Parent bin: RNA processing > organelle machinery > RNA modification > C-to-U RNA editing > PPR-type RNA editing factor activities

Genes assigned to this bin (1):
- TPR.G32121
